# Biotin metabolism - Nilaparvata lugens (brown planthopper)
KEGG pathway nlu00780
Organism: Nilaparvata lugens (brown planthopper) (Eukaryotes > Animals > Insects > other Insecta)
Genes are placed on KEGG's reference pathway by orthology. The organism may not use every step.
Class: Metabolism > Metabolism of cofactors and vitamins

[Reactions]
Malonyl-[acp] methyl ester => 3-Ketoglutaryl-[acp] methyl ester. Malonyl-[acp] methyl ester + Malonyl-[acyl-carrier protein] <=> 3-Ketoglutaryl-[acp] methyl ester + CO2 + Acyl-carrier protein (R10115, EC 2.3.1.179). Catalysed by 3-oxoacyl-[acyl-carrier-protein] synthase II: 111046867.
Glutaryl-[acp] methyl ester => 3-Ketopimeloyl-[acp] methyl ester. Glutaryl-[acp] methyl ester + Malonyl-[acyl-carrier protein] <=> 3-Ketopimeloyl-[acp] methyl ester + CO2 + Acyl-carrier protein (R10119, EC 2.3.1.179). Catalysed by 3-oxoacyl-[acyl-carrier-protein] synthase II: 111046867.
Biotin => Biotinyl-5'-AMP. ATP + Biotin <=> Diphosphate + Biotinyl-5'-AMP (R01074, EC 6.3.4.10, 6.3.4.11, 6.3.4.15, 6.3.4.9). Catalysed by biotin---protein ligase: 111050202, 111058010, 111048036.
Biotinyl-5'-AMP => Holo-[carboxylase]. Biotinyl-5'-AMP + Apo-[carboxylase] <=> AMP + Holo-[carboxylase] (R05145, EC 6.3.4.10, 6.3.4.11, 6.3.4.15, 6.3.4.9). Catalysed by biotin---protein ligase: 111050202, 111058010, 111048036.
